Organism: Neisseria canis. Proteins placed by automatic annotation (unreviewed entries).

Sub-pathway: FMN from riboflavin (ATP route)
Step 1 of 1: riboflavin kinase (EC 2.7.1.26); FAD synthase (EC 2.7.7.2). Genes: ribF (NCTC10296_01297, A0A448D8D1)
  riboflavin + ATP = FMN + ADP + H(+) [RHEA:14357]
  FMN + ATP + H(+) = FAD + diphosphate [RHEA:17237]

Pathway: FMN biosynthesis (cofactor biosynthesis) in Neisseria canis.
